PpGpp biosynthesis in Thalassotalea agarivorans

Class: Purine metabolism. Proteins placed by automatic annotation (unreviewed entries).

Sub-pathway: ppGpp from GDP
Step 1 of 1: guanosine-3',5'-bis(diphosphate) 3'-diphosphatase (EC 3.1.7.2). Genes: SAMN05660429_01774 (A0A1I0E9U3)
  guanosine 3',5'-bis(diphosphate) + H2O = GDP + diphosphate + H(+) [RHEA:14253]
